# SUOX
Organism: Homo sapiens
Evidence: text mining, prediction, high-throughput screens or automatic expansion of pathway diagrams; not curated as such by hand
Identifier: P51687
Protein name: Sulfite oxidase, mitochondrial

Text-mined or predicted regulation:
- Transcription factors without a cited paper, each regulates transcription of SUOX: CTCF [JASPAR, PAZAR, DoRothEA confidence C]; FOS, HNF4A [PAZAR, DoRothEA confidence D]